Sulfur relay system - Flavivirga abyssicola
KEGG pathway fay04122
Organism: Flavivirga abyssicola (Prokaryotes > Bacteria > Bacteroidota > Flavivirga)
Projected from a reference pathway through KEGG orthologs, so not all of it need apply to this organism.
Class: Genetic Information Processing > Folding, sorting and degradation

Ubiquitin and ubiquitin-like proteins (Ubls) are signalling messengers that control many cellular functions, such as cell proliferation, apoptosis, and DNA repair. It is suggested that Ub-protein modification evolved from prokaryotic sulfurtransfer systems. Molybdenum cofactor (Moco) and thiamin are sulfur-containing cofactors whose biosynthesis includes a key sulfur transfer step that uses unique sulfur carrier proteins, MoaD and ThiS. Ubiquitin, MoaD, and ThiS are all structurally related proteins whose C-termini are activated through adenylation by homologous E1-like enzymes. s2T biosynthesis may share similar chemistry with Moco and thiamin synthesis. In Saccharomyces cerevisiae, Urm1 and Uba4 function as part of a ubl protein conjugation system, though they have sequence homology to bacterial sulfur-transfer enzymes and the ability to function in sulfur transfer.

Interactions and regulation (reference wiring, genes placed by orthology)
- Key: -> activation, -| inhibition, => induced expression, =| repressed expression, --- binding, -+- dissociation, ..> indirect effect, -/- lost interaction, ... state change.
- Q4Q34_15005 [iscS] -> Q4Q34_16795 [TST]/Q4Q34_18055 [TST]
- Q4Q34_18650 [moaD] --- Q4Q34_18655 [moeZR]
- Q4Q34_18650 [moaD] -> Q4Q34_18660 [MOCS2B]
- Q4Q34_15005 [iscS] -> Q4Q34_18655 [moeZR]

Genes
- Q4Q34_15005: cysteine desulfurase family protein [K04487; EC 2.8.1.7]
- Q4Q34_16795: sulfurtransferase [K01011; EC 2.8.1.1, 2.8.1.2]
- Q4Q34_18055: sulfurtransferase [K01011; EC 2.8.1.1, 2.8.1.2]
- mnmA (Q4Q34_19150): tRNA 2-thiouridine(34) synthase MnmA [K00566; EC 2.8.1.13]
- Q4Q34_18660: molybdenum cofactor biosynthesis protein MoaE [K03635; EC 2.8.1.12]
- moaA (Q4Q34_18670): GTP 3',8-cyclase MoaA [K03639; EC 4.1.99.22]
- Q4Q34_18650: MoaD/ThiS family protein [K03636]
- Q4Q34_18655: HesA/MoeB/ThiF family protein [K21147; EC 2.7.7.80, 2.7.7.-, 2.8.1.11, 2.8.1.-]
- thiS (Q4Q34_15410): sulfur carrier protein ThiS [K03154]
